IMP biosynthesis via salvage pathway in Natranaerobius trueperi

Class: Purine metabolism. Proteins placed by automatic annotation (unreviewed entries).

Sub-pathway: IMP from hypoxanthine
Step 1 of 1: hypoxanthine phosphoribosyltransferase (EC 2.4.2.8). Genes: hpt (CDO51_09400, A0A226BYS7)
  IMP + diphosphate = hypoxanthine + 5-phospho-alpha-D-ribose 1-diphosphate [RHEA:17973]
  GMP + diphosphate = guanine + 5-phospho-alpha-D-ribose 1-diphosphate [RHEA:25424]
